AMP biosynthesis via salvage pathway in Klenkia marina

Class: Purine metabolism. Proteins placed by automatic annotation (unreviewed entries).

Sub-pathway: AMP from ADP
Step 1 of 1: adenylate kinase (EC 2.7.4.3). Genes: adk (SAMN03159343_1913, A0A1G4Y0W6)
  AMP + ATP = 2 ADP [RHEA:12973]

Sub-pathway: AMP from adenine
Step 1 of 1: adenine phosphoribosyltransferase (EC 2.4.2.7). Genes: apt (SAMN03159343_2468, A0A1G4YBJ2)
  AMP + diphosphate = 5-phospho-alpha-D-ribose 1-diphosphate + adenine [RHEA:16609]
